# Dmpk
Organism: Mus musculus (translated from human by orthology)
Identifier: P54265
Protein name: Myotonin-protein kinase

Regulation collected from pathway and interaction resources:
1. Ctcf (Transcriptional repressor CTCF) induces transcription of Dmpk [ENCODE-distal, PAZAR, TRRUST, DoRothEA confidence A; PMID 11479593]
2. Spen induces transcription of Dmpk [TRRUST, DoRothEA confidence D; PMID 21637295]